A KEGG organism pathway
Organism: Kytococcus sedentarius (Prokaryotes > Bacteria > Actinomycetota > Kytococcus)
Projected from a reference pathway through KEGG orthologs, so not all of it need apply to this organism.

Reaction sequence 1 (genes listed for only part of it)
1) GTP => Formamidopyrimidine nucleoside triphosphate. GTP + H2O <=> Formamidopyrimidine nucleoside triphosphate (R00428, EC 3.5.4.16). Catalysed by GTP cyclohydrolase IA: Ksed_24770.
2) Formamidopyrimidine nucleoside triphosphate => 2,5-Diaminopyrimidine nucleoside triphosphate. Formamidopyrimidine nucleoside triphosphate + H2O <=> 2,5-Diaminopyrimidine nucleoside triphosphate + Formate (R05046, EC 3.5.4.16). Catalysed by GTP cyclohydrolase IA: Ksed_24770.
3) 2,5-Diaminopyrimidine nucleoside triphosphate <=> 2,5-Diamino-6-(5'-triphosphoryl-3',4'-trihydroxy-2'-oxopentyl)-amino-4-oxopyrimidine (R05048, EC 3.5.4.16). Catalysed by GTP cyclohydrolase IA: Ksed_24770.
4) 2,5-Diamino-6-(5'-triphosphoryl-3',4'-trihydroxy-2'-oxopentyl)-amino-4-oxopyrimidine => 7,8-Dihydroneopterin 3'-triphosphate. 7,8-Dihydroneopterin 3'-triphosphate + H2O <=> 2,5-Diamino-6-(5'-triphosphoryl-3',4'-trihydroxy-2'-oxopentyl)-amino-4-oxopyrimidine (R04639, EC 3.5.4.16). Catalysed by GTP cyclohydrolase IA: Ksed_24770.
5) 7,8-Dihydroneopterin 3'-triphosphate => Dihydroneopterin phosphate. Reaction R04638. No gene is listed for this step.
6) Dihydroneopterin phosphate => 7,8-Dihydroneopterin. Reaction R04621. No gene is listed for this step.
Alternative to steps 5-6: 7,8-Dihydroneopterin 3'-triphosphate => 7,8-Dihydroneopterin. 7,8-Dihydroneopterin 3'-triphosphate + 3 H2O <=> 7,8-Dihydroneopterin + 3 Orthophosphate (R04620, EC 3.1.3.1). Catalysed by alkaline phosphatase D: Ksed_01060, Ksed_17510.
7) 7,8-Dihydroneopterin => 6-(Hydroxymethyl)-7,8-dihydropterin. 7,8-Dihydroneopterin <=> Glycolaldehyde + 6-(Hydroxymethyl)-7,8-dihydropterin (R03504, EC 4.1.2.25). Catalysed by dihydroneopterin aldolase / 2-amino-4-hydroxy-6-hydroxymethyldihydropteridine diphosphokinase: Ksed_24750.
8) 6-(Hydroxymethyl)-7,8-dihydropterin => 6-Hydroxymethyl-7,8-dihydropterin diphosphate. ATP + 6-(Hydroxymethyl)-7,8-dihydropterin <=> AMP + 6-Hydroxymethyl-7,8-dihydropterin diphosphate (R03503, EC 2.7.6.3). Catalysed by dihydroneopterin aldolase / 2-amino-4-hydroxy-6-hydroxymethyldihydropteridine diphosphokinase: Ksed_24750.
9) From the product of step 7: 6-(Hydroxymethyl)-7,8-dihydropterin => Dihydropteroate. 6-(Hydroxymethyl)-7,8-dihydropterin + 4-Aminobenzoate <=> Dihydropteroate + H2O (R03066, EC 2.5.1.15). Catalysed by dihydropteroate synthase: Ksed_24760.
10) From the product of step 8: 6-Hydroxymethyl-7,8-dihydropterin diphosphate => Dihydropteroate. 6-Hydroxymethyl-7,8-dihydropterin diphosphate + 4-Aminobenzoate <=> Diphosphate + Dihydropteroate (R03067, EC 2.5.1.15). Catalysed by dihydropteroate synthase: Ksed_24760.
11) Dihydropteroate => Dihydrofolate. ATP + Dihydropteroate + L-Glutamate <=> ADP + Orthophosphate + Dihydrofolate (R02237, EC 6.3.2.12, 6.3.2.17). Catalysed by dihydrofolate synthase / folylpolyglutamate synthase: Ksed_09160.
12) Dihydrofolate <=> Tetrahydrofolate. Tetrahydrofolate + NAD+ <=> Dihydrofolate + NADH + H+ (R00936, EC 1.5.1.3). Catalysed by dihydrofolate reductase: Ksed_09350. Alternatively: Tetrahydrofolate + NADP+ <=> Dihydrofolate + NADPH + H+ (R00939, EC 1.5.1.3). Catalysed by dihydrofolate reductase: Ksed_09350.

Reaction sequence 2 (genes listed for only part of it)
1) GTP => (8S)-3',8-Cyclo-7,8-dihydroguanosine 5'-triphosphate. GTP + S-Adenosyl-L-methionine + Reduced acceptor <=> (8S)-3',8-Cyclo-7,8-dihydroguanosine 5'-triphosphate + 5'-Deoxyadenosine + L-Methionine + Acceptor (R09394, EC 4.1.99.22). Catalysed by GTP 3',8-cyclase: Ksed_19300, Ksed_20010.
2) (8S)-3',8-Cyclo-7,8-dihydroguanosine 5'-triphosphate => Precursor Z. (8S)-3',8-Cyclo-7,8-dihydroguanosine 5'-triphosphate + H2O <=> Precursor Z + Diphosphate (R11372, EC 4.6.1.17). Catalysed by cyclic pyranopterin monophosphate synthase: Ksed_19330, Ksed_19990.
3) Precursor Z => Molybdopterin. Precursor Z + 2 Thiocarboxy-[sulfur-carrier protein] <=> Molybdopterin + 2 Sulfur-carrier protein (R09395, EC 2.8.1.12). Catalysed by molybdopterin synthase catalytic subunit: Ksed_19290, Ksed_19970.
4) Molybdopterin => Adenylated molybdopterin. Reaction R09726. No gene is listed for this step.
5) Adenylated molybdopterin => Molybdoenzyme molybdenum cofactor. Adenylated molybdopterin + Molybdate <=> Molybdoenzyme molybdenum cofactor + AMP + H2O (R09735, EC 2.10.1.1). Catalysed by molybdopterin molybdotransferase: Ksed_19340, Ksed_19980.

Further reactions
GTP => 2,5-Diamino-6-(5-phospho-D-ribosylamino)pyrimidin-4(3H)-one. GTP + 4 H2O <=> Formate + 2,5-Diamino-6-(5-phospho-D-ribosylamino)pyrimidin-4(3H)-one + 2 Orthophosphate (R00425, EC 3.5.4.25). Catalysed by 3,4-dihydroxy 2-butanone 4-phosphate synthase / GTP cyclohydrolase II: Ksed_01570.
Dihydrofolate <=> Folate. Dihydrofolate + NAD+ <=> Folate + NADH + H+ (R02235, EC 1.5.1.3). Catalysed by dihydrofolate reductase: Ksed_09350.
Folate => Tetrahydrofolate. Tetrahydrofolate + 2 NAD+ <=> Folate + 2 NADH + 2 H+ (R00937, EC 1.5.1.3). Catalysed by dihydrofolate reductase: Ksed_09350.
Tetrahydrofolate <=> THF-L-glutamate. ATP + Tetrahydrofolate + L-Glutamate <=> ADP + Orthophosphate + THF-L-glutamate (R00942, EC 6.3.2.17). Catalysed by dihydrofolate synthase / folylpolyglutamate synthase: Ksed_09160.
Folate => Tetrahydrofolate. Tetrahydrofolate + 2 NADP+ <=> Folate + 2 NADPH + 2 H+ (R00940, EC 1.5.1.3). Catalysed by dihydrofolate reductase: Ksed_09350.
Dihydrofolate <=> Folate. Dihydrofolate + NADP+ <=> Folate + NADPH + H+ (R02236, EC 1.5.1.3). Catalysed by dihydrofolate reductase: Ksed_09350.
7,8-Dihydrobiopterin => Tetrahydrobiopterin. Tetrahydrobiopterin + NADP+ <=> 7,8-Dihydrobiopterin + NADPH + H+ (R11765, EC 1.5.1.3). Catalysed by dihydrofolate reductase: Ksed_09350.
THF-polyglutamate <=> THF-polyglutamate. ATP + THF-polyglutamate(n) + L-Glutamate <=> ADP + Orthophosphate + THF-polyglutamate(n+1) (R04241, EC 6.3.2.17). Catalysed by dihydrofolate synthase / folylpolyglutamate synthase: Ksed_09160.

Compounds on the reference map, across all species
GTP; Tetrahydrofolate; 5-Phospho-alpha-D-ribose 1-diphosphate; 4-Hydroxybenzoate; Chorismate; Glycolaldehyde; Dihydrobiopterin; Tetrahydrobiopterin; Dihydrofolate; Folate; 4-Aminobenzoate; Sepiapterin; Dihydropteroate; 5,6,7,8-Tetrahydromethanopterin; 6-(Hydroxymethyl)-7,8-dihydropterin; 2,5-Diamino-6-(5-phospho-D-ribosylamino)pyrimidin-4(3H)-one; Pyrimidodiazepine; 7,8-Dihydrobiopterin; THF-polyglutamate; 6-Pyruvoyltetrahydropterin; 6-Lactoyl-5,6,7,8-tetrahydropterin; 6-Hydroxymethyl-7,8-dihydropterin diphosphate; 7,8-Dihydroneopterin; 7,8-Dihydroneopterin 3'-triphosphate; Formamidopyrimidine nucleoside triphosphate; 2,5-Diaminopyrimidine nucleoside triphosphate; Molybdopterin; Dihydroneopterin phosphate; Neopterin; 7,8-Dihydromethanopterin; 2,5-Diamino-6-(5'-triphosphoryl-3',4'-trihydroxy-2'-oxopentyl)-amino-4-oxopyrimidine; Biopterin; THF-L-glutamate; 4-Amino-4-deoxychorismate; 4a-Hydroxytetrahydrobiopterin; 7-Cyano-7-carbaguanine; 7-Aminomethyl-7-carbaguanine; Molybdoenzyme molybdenum cofactor; Precursor Z; Tetrahydrosarcinapterin; Adenylated molybdopterin; Guanylyl molybdenum cofactor; 6-Carboxy-5,6,7,8-tetrahydropterin; 7-Carboxy-7-carbaguanine; L-threo-Tetrahydrobiopterin; 4-(beta-D-Ribofuranosyl)aniline 5'-phosphate; N-[(7,8-Dihydropterin-6-yl)methyl]-4-(beta-D-ribofuranosyl)aniline 5'-phosphate; 7,8-Dihydroneopterin 2'-phosphate; 7,8-Dihydroneopterin 2',3'-cyclic phosphate; 5,6,7,8-Tetrahydromonapterin; 7,8-Dihydromonapterin; 7,8-Dihydroxanthopterin; 7,8-Dihydromonapterin 3'-triphosphate; 4-(beta-D-Ribofuranosyl)phenol 5'-phosphate; (8S)-3',8-Cyclo-7,8-dihydroguanosine 5'-triphosphate; Cytidylyl molybdenum cofactor; Thio-molybdenum cofactor; 6-(1'-Hydroxy-2'-oxopropyl)-tetrahydropterin

This pathway is Folate biosynthesis - Kytococcus sedentarius.
KEGG pathway kse00790
Class: Metabolism > Metabolism of cofactors and vitamins

Related pathways
Purine metabolism; Benzoate degradation; Phenylalanine, tyrosine and tryptophan biosynthesis; One carbon pool by folate; Methane metabolism
